iAZ900 (YeastsModels): Fatty Acid Metabolism
Organism: Saccharomyces cerevisiae S288C
3 reactions and 3 genes.

1. carnitine O aceyltransferase mitochondrial, EC 2.3.1.7
   O Acetylcarnitine + CoA ⇌ Acetyl CoA + L Carnitine  (mitochondria)
   Genes: CAT2 [YML042W]

2. carnitine O acetyltransferase reverse direction peroxisomal, EC 2.3.1.7
   Acetyl CoA + L Carnitine ⇌ O Acetylcarnitine + CoA  (peroxisome)
   Genes: CAT2 [YML042W]

3. carnitine O acetyltransferase, EC 2.3.1.7
   Acetyl CoA + L Carnitine ⇌ O Acetylcarnitine + CoA  (cytosol)
   Genes: YAT1 [YAR035W] or YAT2 [YER024W]

Genes: CAT2, YAT1, YAT2